Organism: Selaginella moellendorffii
Source: MapMan bin assignment (PLAZA 5.0)

Genes assigned to this bin (2):
- SMO351G0034
- SMO118G0372

MapMan bin: Protein modification > glycosylation > N-linked glycosylation > oligosaccharyl transferase (OST) complex > component OST3/6
Identifier: 18.1.1.5.3
Parent bin: Protein modification > glycosylation > N-linked glycosylation > oligosaccharyl transferase (OST) complex
